Organism: Rattus norvegicus (translated from human by orthology)
Evidence: text mining, prediction, high-throughput screens or automatic expansion of pathway diagrams; not curated as such by hand

Text-mined or predicted regulation:
- Transcription factors without a cited paper, each regulates transcription of [this gene product]: A0A8I5ZMQ8, A6IHU9, Egr1, Esr1, Fos, Foxa1, Gata3, Mitf, Prdm14, Runx1, Tal1, Tfap2c [PAZAR, DoRothEA confidence D]; A6HB98, Mafg, Meis1, Ncoa3, Nfe2l1, Sox11, Znf143 [ReMap, DoRothEA confidence D]; Rad21 [ENCODE-proximal]

Target: Sh3gl3
Identifier: O35180
Protein name: Endophilin-A3